Myo-inositol degradation into D-glucuronate in Daucus carota

Class: Polyol metabolism. Proteins placed by automatic annotation (unreviewed entries).

Sub-pathway: D-glucuronate from myo-inositol
Step 1 of 1: inositol oxygenase (EC 1.13.99.1). Genes: A0A1Q1NKY7
  myo-inositol + O2 = D-glucuronate + H2O + H(+) [RHEA:23696]
